Pathway: D-Amino acid metabolism - Coxiella-like endosymbiont of Amblyomma americanum
KEGG pathway ceq00470
Organism: Coxiella-like endosymbiont of Amblyomma americanum (Prokaryotes > Bacteria > other Gammaproteobacteria > unclassified Coxiellaceae)
The steps and any description are KEGG's general ones. This genome's genes are matched to them by orthology.
Only part of this genome's gene assignments is listed here.
Class: Metabolism > Metabolism of other amino acids

Reactions
* L-Alanine <=> D-Alanine (R00401, EC 5.1.1.1). Catalysed by alanine racemase: B1F76_02355.
* D-Alanine => D-Alanyl-D-alanine. ATP + 2 D-Alanine <=> ADP + Orthophosphate + D-Alanyl-D-alanine (R01150, EC 6.3.2.4). Catalysed by D-alanine-D-alanine ligase: B1F76_02225.
